Pathway: Peptidoglycan biosynthesis - Stutzerimonas kunmingensis
KEGG pathway pkg00550
Organism: Stutzerimonas kunmingensis (Prokaryotes > Bacteria > other Gammaproteobacteria > Stutzerimonas)
Genes are placed on KEGG's reference pathway by orthology. The organism may not use every step.
Class: Metabolism > Glycan biosynthesis and metabolism

## Reactions
* UDP-N-acetyl-alpha-D-glucosamine => UDP-N-acetyl-3-(1-carboxyvinyl)-D-glucosamine. Phosphoenolpyruvate + UDP-N-acetyl-alpha-D-glucosamine <=> UDP-N-acetyl-3-(1-carboxyvinyl)-D-glucosamine + Orthophosphate (R00660, EC 2.5.1.7). Catalysed by UDP-N-acetylglucosamine 1-carboxyvinyltransferase: murA (LW136_17060).
* UDP-N-acetyl-3-(1-carboxyvinyl)-D-glucosamine => UDP-N-acetylmuramate. UDP-N-acetylmuramate + NAD+ <=> UDP-N-acetyl-3-(1-carboxyvinyl)-D-glucosamine + NADH + H+ (R03191, EC 1.3.1.98). Catalysed by UDP-N-acetylmuramate dehydrogenase: murB (LW136_14915).
* UDP-N-acetylmuramate => UDP-N-acetylmuramoyl-L-alanine. ATP + UDP-N-acetylmuramate + L-Alanine <=> ADP + Orthophosphate + UDP-N-acetylmuramoyl-L-alanine (R03193, EC 6.3.2.8). Catalysed by UDP-N-acetylmuramate--alanine ligase: murC (LW136_16855).
* UDP-N-acetylmuramoyl-L-alanine => UDP-N-acetylmuramoyl-L-alanyl-D-glutamate. ATP + UDP-N-acetylmuramoyl-L-alanine + D-Glutamate <=> ADP + Orthophosphate + UDP-N-acetylmuramoyl-L-alanyl-D-glutamate (R02783, EC 6.3.2.9). Catalysed by UDP-N-acetylmuramoylalanine--D-glutamate ligase: murD (LW136_16870).
* UDP-N-acetylmuramoyl-L-alanyl-gamma-D-glutamyl-L-lysine + D-Alanyl-D-alanine => UDPMurNAc(oyl-L-Ala-D-gamma-Glu-L-Lys-D-Ala-D-Ala). ATP + UDP-N-acetylmuramoyl-L-alanyl-gamma-D-glutamyl-L-lysine + D-Alanyl-D-alanine <=> ADP + Orthophosphate + UDPMurNAc(oyl-L-Ala-D-gamma-Glu-L-Lys-D-Ala-D-Ala) (R04573, EC 6.3.2.10). Catalysed by UDP-N-acetylmuramoyl-tripeptide--D-alanyl-D-alanine ligase: LW136_16880.
* UDPMurNAc(oyl-L-Ala-D-gamma-Glu-L-Lys-D-Ala-D-Ala) + di-trans,poly-cis-Undecaprenyl phosphate => MurAc(oyl-L-Ala-D-gamma-Glu-L-Lys-D-Ala-D-Ala)-diphospho-undecaprenol. UDPMurNAc(oyl-L-Ala-D-gamma-Glu-L-Lys-D-Ala-D-Ala) + di-trans,poly-cis-Undecaprenyl phosphate <=> UMP + MurAc(oyl-L-Ala-D-gamma-Glu-L-Lys-D-Ala-D-Ala)-diphospho-undecaprenol (R05629, EC 2.7.8.13). Catalysed by phospho-N-acetylmuramoyl-pentapeptide-transferase: mraY (LW136_16875).
* MurAc(oyl-L-Ala-D-gamma-Glu-L-Lys-D-Ala-D-Ala)-diphospho-undecaprenol => Undecaprenyl-diphospho-N-acetylmuramoyl-(N-acetylglucosamine)-L-alanyl-gamma-D-glutamyl-L-lysyl-D-alanyl-D-alanine. MurAc(oyl-L-Ala-D-gamma-Glu-L-Lys-D-Ala-D-Ala)-diphospho-undecaprenol + UDP-N-acetyl-alpha-D-glucosamine <=> Undecaprenyl-diphospho-N-acetylmuramoyl-(N-acetylglucosamine)-L-alanyl-gamma-D-glutamyl-L-lysyl-D-alanyl-D-alanine + UDP (R05662, EC 2.4.1.227). Catalysed by UDP-N-acetylglucosamine--N-acetylmuramyl-(pentapeptide) pyrophosphoryl-undecaprenol N-acetylglucosamine transferase: murG (LW136_16860).
* UDP-N-acetylmuramoyl-L-alanyl-D-glutamate => UDP-N-acetylmuramoyl-L-alanyl-gamma-D-glutamyl-meso-2,6-diaminopimelate. ATP + UDP-N-acetylmuramoyl-L-alanyl-D-glutamate + meso-2,6-Diaminoheptanedioate <=> ADP + Orthophosphate + UDP-N-acetylmuramoyl-L-alanyl-gamma-D-glutamyl-meso-2,6-diaminopimelate (R02788, EC 6.3.2.13). Catalysed by UDP-N-acetylmuramoyl-L-alanyl-D-glutamate--2,6-diaminopimelate ligase: LW136_16885.
* UDP-N-acetylmuramoyl-L-alanyl-gamma-D-glutamyl-meso-2,6-diaminopimelate + D-Alanyl-D-alanine => UDP-N-acetylmuramoyl-L-alanyl-D-glutamyl-6-carboxy-L-lysyl-D-alanyl-D-alanine. ATP + UDP-N-acetylmuramoyl-L-alanyl-gamma-D-glutamyl-meso-2,6-diaminopimelate + D-Alanyl-D-alanine <=> ADP + Orthophosphate + UDP-N-acetylmuramoyl-L-alanyl-D-glutamyl-6-carboxy-L-lysyl-D-alanyl-D-alanine (R04617, EC 6.3.2.10). Catalysed by UDP-N-acetylmuramoyl-tripeptide--D-alanyl-D-alanine ligase: LW136_16880.
* UDP-N-acetylmuramoyl-L-alanyl-D-glutamyl-6-carboxy-L-lysyl-D-alanyl-D-alanine + di-trans,poly-cis-Undecaprenyl phosphate => Undecaprenyl-diphospho-N-acetylmuramoyl-L-alanyl-D-glutamyl-meso-2,6-diaminopimeloyl-D-alanyl-D-alanine. UDP-N-acetylmuramoyl-L-alanyl-D-glutamyl-6-carboxy-L-lysyl-D-alanyl-D-alanine + di-trans,poly-cis-Undecaprenyl phosphate <=> UMP + Undecaprenyl-diphospho-N-acetylmuramoyl-L-alanyl-D-glutamyl-meso-2,6-diaminopimeloyl-D-alanyl-D-alanine (R05630, EC 2.7.8.13). Catalysed by phospho-N-acetylmuramoyl-pentapeptide-transferase: mraY.
* Undecaprenyl-diphospho-N-acetylmuramoyl-L-alanyl-D-glutamyl-meso-2,6-diaminopimeloyl-D-alanyl-D-alanine => Undecaprenyl-diphospho-N-acetylmuramoyl-(N-acetylglucosamine)-L-alanyl-D-glutamyl-meso-2,6-diaminopimeloyl-D-alanyl-D-alanine. Undecaprenyl-diphospho-N-acetylmuramoyl-L-alanyl-D-glutamyl-meso-2,6-diaminopimeloyl-D-alanyl-D-alanine + UDP-N-acetyl-alpha-D-glucosamine <=> Undecaprenyl-diphospho-N-acetylmuramoyl-(N-acetylglucosamine)-L-alanyl-D-glutamyl-meso-2,6-diaminopimeloyl-D-alanyl-D-alanine + UDP (R05032, EC 2.4.1.227). Catalysed by UDP-N-acetylglucosamine--N-acetylmuramyl-(pentapeptide) pyrophosphoryl-undecaprenol N-acetylglucosamine transferase: murG.
* UDP-N-acetyl-3-(1-carboxyvinyl)-D-glucosamine => UDP-N-acetylmuramate. UDP-N-acetylmuramate + NADP+ <=> UDP-N-acetyl-3-(1-carboxyvinyl)-D-glucosamine + NADPH + H+ (R03192, EC 1.3.1.98). Catalysed by UDP-N-acetylmuramate dehydrogenase: murB.
* D-Alanine <=> D-Alanyl-D-alanine. ATP + 2 D-Alanine <=> ADP + Orthophosphate + D-Alanyl-D-alanine (R01150, EC 6.3.2.4). Catalysed by D-alanine-D-alanine ligase: LW136_16850.
* trans,trans-Farnesyl diphosphate => di-trans,poly-cis-Undecaprenyl diphosphate. trans,trans-Farnesyl diphosphate + 8 Isopentenyl diphosphate <=> di-trans,poly-cis-Undecaprenyl diphosphate + 8 Diphosphate (R06447, EC 2.5.1.31). Catalysed by undecaprenyl diphosphate synthase: uppS (LW136_08620).
* di-trans,poly-cis-Undecaprenyl diphosphate => di-trans,poly-cis-Undecaprenyl phosphate. di-trans,poly-cis-Undecaprenyl diphosphate + H2O <=> di-trans,poly-cis-Undecaprenyl phosphate + Orthophosphate (R05627, EC 3.6.1.27). Catalysed by undecaprenyl-diphosphatase: LW136_06395, LW136_12410.

## Other genes on the map
* mtgA (LW136_01375): monofunctional biosynthetic peptidoglycan transglycosylase [K03814; EC 2.4.99.28]
* LW136_19475: penicillin-binding protein 1A [K05366; EC 2.4.99.28, 3.4.16.4]
* mrcB (LW136_04935): penicillin-binding protein 1B [K05365; EC 2.4.99.28, 3.4.16.4]
* ftsW (LW136_16865): putative lipid II flippase FtsW [K03588; EC 2.4.99.28]
* rodA (LW136_02485): rod shape-determining protein RodA [K05837; EC 2.4.99.28]
* mrdA (LW136_02480): penicillin-binding protein 2 [K05515; EC 3.4.16.4]
* LW136_16890: penicillin-binding protein 2 [K03587; EC 3.4.16.4]
* LW136_02500: D-alanyl-D-alanine carboxypeptidase [K07258; EC 3.4.16.4]
* dacB (LW136_13440): D-alanyl-D-alanine carboxypeptidase/D-alanyl-D-alanine-endopeptidase [K07259; EC 3.4.16.4, 3.4.21.-]
